Transport, Outer Membrane in Chloroflexus islandicus isl 2
Subsystem of EMBL GEMs Chloroflexus islandicus isl 2, a genome-scale metabolic model of Chloroflexus islandicus isl 2. It holds 8 reactions and 1 gene.
The model file names no subsystems; reactions are grouped by the subsystem or pathway that their identifiers have in BiGG, VMH, KEGG or MetaCyc, so a group may be only a fragment of its pathway.

reaction | equation | compartment | EC | gene rule | PMID
3,4DHBZt2 | 3,4-Dihydroxybenzoate [extracellular space] <=> 3,4-Dihydroxybenzoate [periplasm] | several | - | - | -
Fatty acid (dodecanoate) transport via facilitated irreversible diffusion (extracellular to periplasm) | Dodecanoate (n-C12:0) [extracellular space] => Dodecanoate (n-C12:0) [periplasm] | several | - | - | -
Fe-enterobactin transport via ton system (extracellular) | Fe-enterobactin [extracellular space] + H+ [periplasm] => H+ [cytosol] + Fe-enterobactin [periplasm] | several | - | - | -
Hexadecanoate transport via facilitated irreversible diffusion (extracellular to periplasm) | Hexadecanoate (n-C16:0) [extracellular space] => Hexadecanoate (n-C16:0) [periplasm] | several | - | - | -
4-hydroxyphenylacetate transport via diffusion (extracellular to periplasm) | 4-Hydroxyphenylacetate [extracellular space] <=> 4-Hydroxyphenylacetate [periplasm] | several | - | WP_066788106.1 | -
Octadecanoate transport via facilitated irreversible diffusion (extracellular to periplasm) | Octadecanoate (n-C18:0) [extracellular space] => Octadecanoate (n-C18:0) [periplasm] | several | - | - | -
Octadecenoate (n-C18:1) transport via facilitated irreversible diffusion (extracellular to periplasm) | Octadecenoate (n-C18:1) [extracellular space] => Octadecenoate (n-C18:1) [periplasm] | several | - | - | -
Tetradecanoate transport via facilitated irreversible diffusion (extracellular to periplasm) | Tetradecanoate (n-C14:0) [extracellular space] => Tetradecanoate (n-C14:0) [periplasm] | several | - | - | -